Isopentenyl diphosphate biosynthesis via DXP pathway in Saccharopolyspora hordei

Class: Isoprenoid biosynthesis. Proteins placed by automatic annotation (unreviewed entries).

Sub-pathway: isopentenyl diphosphate from 1-deoxy-D-xylulose 5-phosphate
Step 1 of 6: 1-deoxy-D-xylulose-5-phosphate reductoisomerase (EC 1.1.1.267). Genes: dxr (HNR68_001834, A0A853AF79)
  2-C-methyl-D-erythritol 4-phosphate + NADP(+) = 1-deoxy-D-xylulose 5-phosphate + NADPH + H(+) [RHEA:13717]
Step 2 of 6: 2-C-methyl-D-erythritol 4-phosphate cytidylyltransferase (EC 2.7.7.60). Genes: ispD (HNR68_000318, A0A853ACN1)
  2-C-methyl-D-erythritol 4-phosphate + CTP + H(+) = 4-CDP-2-C-methyl-D-erythritol + diphosphate [RHEA:13429]
Step 3 of 6: 4-(cytidine 5'-diphospho)-2-C-methyl-D-erythritol kinase (EC 2.7.1.148). Genes: ispE (HNR68_000036, A0A853AC22)
  4-CDP-2-C-methyl-D-erythritol + ATP = 4-CDP-2-C-methyl-D-erythritol 2-phosphate + ADP + H(+) [RHEA:18437]
Step 4 of 6: 2-C-methyl-D-erythritol 2,4-cyclodiphosphate synthase (EC 4.6.1.12). Genes: ispF (HNR68_000317, A0A853ANQ5)
  4-CDP-2-C-methyl-D-erythritol 2-phosphate = 2-C-methyl-D-erythritol 2,4-cyclic diphosphate + CMP [RHEA:23864]
Step 5 of 6: (E)-4-hydroxy-3-methylbut-2-enyl-diphosphate synthase (flavodoxin) (EC 1.17.7.3). Genes: ispG (HNR68_001836, A0A853AHD4)
  (2E)-4-hydroxy-3-methylbut-2-enyl diphosphate + oxidized [flavodoxin] + H2O + 2 H(+) = 2-C-methyl-D-erythritol 2,4-cyclic diphosphate + reduced [flavodoxin] [RHEA:43604]
Step 6 of 6: 4-hydroxy-3-methylbut-2-enyl diphosphate reductase (EC 1.17.7.4). Genes: ispH (HNR68_005217, A0A853AVB9)
  dimethylallyl diphosphate + 2 oxidized [2Fe-2S]-[ferredoxin] + H2O = (2E)-4-hydroxy-3-methylbut-2-enyl diphosphate + 2 reduced [2Fe-2S]-[ferredoxin] + 2 H(+) [RHEA:24825]
  isopentenyl diphosphate + 2 oxidized [2Fe-2S]-[ferredoxin] + H2O = (2E)-4-hydroxy-3-methylbut-2-enyl diphosphate + 2 reduced [2Fe-2S]-[ferredoxin] + 2 H(+) [RHEA:24488]
